Pathway: Ascorbate and aldarate metabolism - Prevotella scopos
KEGG pathway pscj00053
Organism: Prevotella scopos (Prokaryotes > Bacteria > Bacteroidota > Prevotella)
The steps and any description are KEGG's general ones. This genome's genes are matched to them by orthology.
Only part of this genome's gene assignments is listed here.
Class: Metabolism > Carbohydrate metabolism

## Reactions
  UDP-glucose => UDP-glucuronate. UDP-glucose + H2O + 2 NAD+ <=> UDP-glucuronate + 2 NADH + 2 H+ (R00286, EC 1.1.1.22). Catalysed by UDPglucose 6-dehydrogenase: J4856_07945.
